Acetyl-CoA biosynthesis in Winogradskyella thalassocola

Class: Metabolic intermediate biosynthesis. Proteins placed by automatic annotation (unreviewed entries).

Sub-pathway: acetyl-CoA from acetate
Step 1 of 2: acetate kinase (EC 2.7.2.1). Genes: ackA (SAMN04489796_103379, A0A1G8E3Z8)
  acetate + ATP = acetyl phosphate + ADP [RHEA:11352]
Step 2 of 2: phosphate acetyltransferase (EC 2.3.1.8). Genes: SAMN04489796_103378 (A0A1G8E3M4)
  acetyl-CoA + phosphate = acetyl phosphate + CoA [RHEA:19521]
